Organism: Herpetosiphon geysericola. Proteins placed by automatic annotation (unreviewed entries).

Member: ribonucleoside-diphosphate reductase (EC 1.17.4.1). Genes: SE18_00475 (A0A0P6Y664), SE18_00470 (A0A0P6YE44)
  a 2'-deoxyribonucleoside 5'-diphosphate + [thioredoxin]-disulfide + H2O = a ribonucleoside 5'-diphosphate + [thioredoxin]-dithiol [RHEA:23252]

Pathway: DNA replication (genetic information processing) in Herpetosiphon geysericola.
